MapMan bin: Cellular respiration > tricarboxylic acid cycle > isocitrate dehydrogenase heterodimer
Species: Brassica napus
Database: MapMan bin assignment (PLAZA 5.0)
Identifier: 2.3.3
Parent bin: Cellular respiration > tricarboxylic acid cycle
Child terms with annotated genes: Cellular respiration > tricarboxylic acid cycle > isocitrate dehydrogenase heterodimer > catalytic component (7); Cellular respiration > tricarboxylic acid cycle > isocitrate dehydrogenase heterodimer > regulatory component (8)

Cellular respiration > tricarboxylic acid cycle > isocitrate dehydrogenase heterodimer > catalytic component (7):
- C03p01410
- C09p73490
- A03p01100
- A10p32650
- C02p00930
- A05p39310
- C05p58310

Cellular respiration > tricarboxylic acid cycle > isocitrate dehydrogenase heterodimer > regulatory component (8):
A01p03300, A07p04000, A08p16230, A08p21790, C01p03640, C03p80800, C03p84920, C07p06360
